L-arginine biosynthesis in Cocos nucifera

Class: Amino-acid biosynthesis. Proteins placed by automatic annotation (unreviewed entries).

Sub-pathway: N(2)-acetyl-L-ornithine from L-glutamate
Step 1 of 4: amino-acid N-acetyltransferase (EC 2.3.1.1); glutamate N-acetyltransferase (EC 2.3.1.35). Genes: COCNU_16G007610 (A0A8K0J0M3)
  L-glutamate + acetyl-CoA = N-acetyl-L-glutamate + CoA + H(+) [RHEA:24292]
  N(2)-acetyl-L-ornithine + L-glutamate = N-acetyl-L-glutamate + L-ornithine [RHEA:15349]
Step 3 of 4: N-acetyl-gamma-glutamyl-phosphate reductase (EC 1.2.1.38). Genes: COCNU_14G010380 (A0A8K0IW14)
  N-acetyl-L-glutamate 5-semialdehyde + phosphate + NADP(+) = N-acetyl-L-glutamyl 5-phosphate + NADPH + H(+) [RHEA:21588]

Not placed at a step:
Member: alanine--glyoxylate transaminase (EC 2.6.1.44). Genes: COCNU_16G006560 (A0A8K0J031)
  glyoxylate + L-alanine = glycine + pyruvate [RHEA:24248]
Other members. Genes: COCNU_02G012930 (A0A8K0MWY9)
